L-arginine biosynthesis in Desulfamplus magnetovallimortis

Class: Amino-acid biosynthesis. Proteins placed by automatic annotation (unreviewed entries).

Sub-pathway: N(2)-acetyl-L-ornithine from L-glutamate
Step 1 of 4: amino-acid N-acetyltransferase (EC 2.3.1.1). Genes: argA (MTBBW1_340060, A0A1W1HGJ5)
  L-glutamate + acetyl-CoA = N-acetyl-L-glutamate + CoA + H(+) [RHEA:24292]
Step 1 of 4: amino-acid N-acetyltransferase (EC 2.3.1.1); glutamate N-acetyltransferase (EC 2.3.1.35). Genes: argJ (MTBBW1_2320004, A0A1W1HDX3)
  L-glutamate + acetyl-CoA = N-acetyl-L-glutamate + CoA + H(+) [RHEA:24292]
  N(2)-acetyl-L-ornithine + L-glutamate = N-acetyl-L-glutamate + L-ornithine [RHEA:15349]
Step 2 of 4: acetylglutamate kinase (EC 2.7.2.8). Genes: argB (MTBBW1_220030, A0A1W1HD86)
  N-acetyl-L-glutamate + ATP = N-acetyl-L-glutamyl 5-phosphate + ADP [RHEA:14629]
Step 3 of 4: N-acetyl-gamma-glutamyl-phosphate reductase (EC 1.2.1.38). Genes: argC (MTBBW1_1680047, A0A1W1H9Q0)
  N-acetyl-L-glutamate 5-semialdehyde + phosphate + NADP(+) = N-acetyl-L-glutamyl 5-phosphate + NADPH + H(+) [RHEA:21588]
Step 4 of 4: acetylornithine transaminase (EC 2.6.1.11). Genes: argD (MTBBW1_220029, A0A1W1HCW5)
  N(2)-acetyl-L-ornithine + 2-oxoglutarate = N-acetyl-L-glutamate 5-semialdehyde + L-glutamate [RHEA:18049]

Sub-pathway: carbamoyl phosphate from bicarbonate
Step 1 of 1: carbamoyl-phosphate synthase (glutamine-hydrolyzing) (EC 6.3.5.5). Genes: carA (MTBBW1_2360042, A0A1W1HDV3)
  hydrogencarbonate + L-glutamine + 2 ATP + H2O = carbamoyl phosphate + L-glutamate + 2 ADP + phosphate + 2 H(+) [RHEA:18633]
  L-glutamine + H2O = L-glutamate + NH4(+) [RHEA:15889]
Step 1 of 1: carbamoyl-phosphate synthase (glutamine-hydrolyzing) (EC 6.3.5.5); carbamoyl-phosphate synthase (ammonia) (EC 6.3.4.16). Genes: carB (MTBBW1_2360041, A0A1W1HE37)
  hydrogencarbonate + L-glutamine + 2 ATP + H2O = carbamoyl phosphate + L-glutamate + 2 ADP + phosphate + 2 H(+) [RHEA:18633]
  hydrogencarbonate + NH4(+) + 2 ATP = carbamoyl phosphate + 2 ADP + phosphate + 2 H(+) [RHEA:18029]

Sub-pathway: L-arginine from L-ornithine and carbamoyl phosphate
Step 2 of 3: argininosuccinate synthase (EC 6.3.4.5). Genes: argG (MTBBW1_220027, A0A1W1HD84)
  L-citrulline + L-aspartate + ATP = 2-(N(omega)-L-arginino)succinate + AMP + diphosphate + H(+) [RHEA:10932]
Step 3 of 3: argininosuccinate lyase (EC 4.3.2.1). Genes: argH (MTBBW1_220026, A0A1W1HCW4)
  2-(N(omega)-L-arginino)succinate = fumarate + L-arginine [RHEA:24020]
